Coenzyme metabolism > tetrapyrrol biosynthesis > protoporphyrin IX formation > protoporphyrinogen IX oxidase
Aegilops tauschii, MapMan bin assignment (PLAZA 5.0)

Identifier: 7.12.4.3
Parent bin: Coenzyme metabolism > tetrapyrrol biosynthesis > protoporphyrin IX formation

Genes assigned to this bin (1):
- AET5Gv20138500
